Organism: Homo sapiens

Predicted complexes listed under this subunit:
- PEX1, RPL27A, [this subunit], PEX6, TAF9 [Compleat, NetworkBlast]
- POLR1D, ANK1, [this subunit], TAF9, NRCAM [Compleat, NetworkBlast]
- MAFK, POLR1D, [this subunit], TAF9, ZNF318 [Compleat, NetworkBlast]
- MAFK, ROS1, POLR1D, [this subunit], TAF9, SYS1 [Compleat, NetworkBlast]
- POLR1D, [this subunit], ZNF200, TAF9, PLEKHG4, HECW2 [Compleat, NetworkBlast]
- ROS1, POLR1D, [this subunit], TAF9, PLEKHG4, SYS1, HECW2 [Compleat, NetworkBlast]

Subunit: RPS14